MapMan bin: Redox homeostasis > glutathione-based redox regulation
Species: Spirodela polyrhiza
Database: MapMan bin assignment (MapMan store resource 545)
Identifier: 10.3
Parent bin: Redox homeostasis
Child terms with annotated genes: Redox homeostasis > glutathione-based redox regulation > glutathione biosynthesis (2); Redox homeostasis > glutathione-based redox regulation > glutathione degradation (5); Redox homeostasis > glutathione-based redox regulation > glutathione S-transferase activities (20)

Redox homeostasis > glutathione-based redox regulation > glutathione biosynthesis (2):
spipo1g0032000, spipo6g0035900

Redox homeostasis > glutathione-based redox regulation > glutathione degradation (5):
- spipo10g0001600
- spipo15g0023000
- spipo28g0025100
- spipo3g0070000
- spipo6g0068300

Redox homeostasis > glutathione-based redox regulation > glutathione S-transferase activities (20):
- spipo7g0054400
- spipo1g0072500
- spipo1g0051700
- spipo6g0000900
- spipo9g0040200
- spipo1g0072300
- spipo7g0018300
- spipo3g0015200
- spipo1g0072400
- spipo9g0040100
- spipo2g0060500
- spipo3g0022600
- spipo3g0022400
- spipo1g0072600
- spipo16g0027000
- spipo3g0015300
- spipo3g0022500
- spipo1g0032600
- spipo2g0060600
- spipo4g0098200
